Pathway: Histidine metabolism - Meriones unguiculatus (Mongolian gerbil)
KEGG pathway mun00340
Organism: Meriones unguiculatus (Mongolian gerbil) (Eukaryotes > Animals > Mammals > Rodents)
The steps and any description are KEGG's general ones. This genome's genes are matched to them by orthology.
Class: Metabolism > Amino acid metabolism

[Histidine degradation, histidine => N-formiminoglutamate => glutamate (module M00045, complete in this genome)]
1. L-Histidine => Urocanate. L-Histidine <=> Urocanate + Ammonia (R01168, EC 4.3.1.3). Catalysed by histidine ammonia-lyase: Hal (110559834).
2. Urocanate => 4-Imidazolone-5-propanoate. 4-Imidazolone-5-propanoate <=> Urocanate + H2O (R02914, EC 4.2.1.49). Catalysed by urocanate hydratase: Uroc1 (110549853).
3. 4-Imidazolone-5-propanoate => N-Formimino-L-glutamate. 4-Imidazolone-5-propanoate + H2O <=> N-Formimino-L-glutamate (R02288, EC 3.5.2.7). Catalysed by imidazolonepropionase: Amdhd1 (110559841).
4. N-Formimino-L-glutamate => N-Formyl-L-glutamate. Reaction R02286. No gene is listed for this step.
5. N-Formyl-L-glutamate => L-Glutamate. Reaction R00525. No gene is listed for this step.
* Alternative to steps 4-5: N-Formimino-L-glutamate <=> L-Glutamate. 5-Formiminotetrahydrofolate + L-Glutamate <=> Tetrahydrofolate + N-Formimino-L-glutamate (R02287, EC 2.1.2.5). Catalysed by glutamate formiminotransferase / formiminotetrahydrofolate cyclodeaminase: Ftcd (110546362).

[Further reactions]
* N(pi)-Methyl-L-histidine => beta-Alanyl-N(pi)-methyl-L-histidine. ATP + N(pi)-Methyl-L-histidine + beta-Alanine <=> ADP + Orthophosphate + beta-Alanyl-N(pi)-methyl-L-histidine (R03286, EC 6.3.2.11). Catalysed by carnosine synthase: Carns1 (110560365).
* beta-Alanyl-N(pi)-methyl-L-histidine => N(pi)-Methyl-L-histidine. beta-Alanyl-N(pi)-methyl-L-histidine + H2O <=> beta-Alanine + N(pi)-Methyl-L-histidine (R03288, EC 3.4.13.20). Catalysed by beta-Ala-His dipeptidase: Cndp1 (110555520).
* Imidazole-4-acetaldehyde => Imidazole-4-acetate. Imidazole-4-acetaldehyde + NAD+ + H2O <=> Imidazole-4-acetate + NADH + H+ (R04065, EC 1.2.1.3). Catalysed by aldehyde dehydrogenase (NAD+): Aldh3a2 (110539487), Aldh2 (110546375), Aldh16a1 (110546815), Aldh1b1 (110555001); aldehyde dehydrogenase family 9 member A1: Aldh9a1 (110551797); aldehyde dehydrogenase family 7 member A1: Aldh7a1 (110562122).
* N-Formyl-L-aspartate => L-Aspartate. N-Formyl-L-aspartate + H2O <=> Formate + L-Aspartate (R00526, EC 3.5.1.15). Catalysed by aspartoacylase: Aspa (110559264).
* L-Histidine => Carnosine. ATP + L-Histidine + beta-Alanine <=> ADP + Orthophosphate + Carnosine (R01164, EC 6.3.2.11). Catalysed by carnosine synthase: Carns1.
* Carnosine => L-Histidine. Carnosine + H2O <=> beta-Alanine + L-Histidine (R01166, EC 3.4.13.18, 3.4.13.20). Catalysed by beta-Ala-His dipeptidase: Cndp1; cytosolic nonspecific dipeptidase: Cndp2 (110555521).
* L-Histidine => Histamine. L-Histidine <=> Histamine + CO2 (R01167, EC 4.1.1.22). Catalysed by histidine decarboxylase: Hdc (110551948).
* Histamine => Imidazole-4-acetaldehyde. Histamine + Oxygen + H2O <=> Imidazole-4-acetaldehyde + Ammonia + Hydrogen peroxide (R02150, EC 1.4.3.22). Catalysed by diamine oxidase: 110551277, 110551279, 110551298.
* Histamine => N-Methylhistamine. S-Adenosyl-L-methionine + Histamine <=> S-Adenosyl-L-homocysteine + N-Methylhistamine (R02155, EC 2.1.1.8). Catalysed by histamine N-methyltransferase: Hnmt (110563412).
* N-Methylhistamine => Methylimidazole acetaldehyde. N-Methylhistamine + H2O + Oxygen <=> Methylimidazole acetaldehyde + Ammonia + Hydrogen peroxide (R04674, EC 1.4.3.22, 1.4.3.4). Catalysed by monoamine oxidase: Maoa (110540491), Maob (110541536); diamine oxidase: 110551277, 110551279, 110551298.
* Methylimidazole acetaldehyde => Methylimidazoleacetic acid. Methylimidazole acetaldehyde + NAD+ + H2O <=> Methylimidazoleacetic acid + NADH + H+ (R04996, EC 1.2.1.5). Catalysed by aldehyde dehydrogenase (NAD(P)+): Aldh3a1 (110539491), Aldh3b1 (110547135), 110547153, 110547316.
* Carnosine => beta-Alanyl-N(pi)-methyl-L-histidine. S-Adenosyl-L-methionine + Carnosine <=> S-Adenosyl-L-homocysteine + beta-Alanyl-N(pi)-methyl-L-histidine (R02144, EC 2.1.1.22). Catalysed by carnosine N-methyltransferase: Carnmt1 (110558149).

[Modules complete in this genome]
* Histidine degradation, histidine => N-formiminoglutamate => glutamate (M00045)
